Non-homologous end-joining - Phycodurus eques (leafy seadragon)
KEGG pathway pee03450
Organism: Phycodurus eques (leafy seadragon) (Eukaryotes > Animals > Fishes > other Teleostei)
Derived from the reference map by orthology, which does not show that the pathway is active here.
Class: Genetic Information Processing > Replication and repair

Nonhomologous end joining (NHEJ) eliminates DNA double-strand breaks (DSBs) by direct ligation. NHEJ involves binding of the KU heterodimer to double-stranded DNA ends, recruitment of DNA-PKcs (MRX complex in yeast), processing of ends, and recruitment of the DNA ligase IV (LIG4)-XRCC4 complex, which brings about ligation. A recent study shows that bacteria accomplish NHEJ using just two proteins (Ku and DNA ligase), whereas eukaryotes require many factors. NHEJ repairs DSBs at all stages of the cell cycle, bringing about the ligation of two DNA DSBs without the need for sequence homology, and so is error-prone.

Genes:
* dntt (133409794): LOW QUALITY PROTEIN: DNA nucleotidylexotransferase [K00977; EC 2.7.7.31]
* poll (133404037): DNA polymerase lambda isoform X1 [K03512; EC 2.7.7.7, 4.2.99.-]
* fen1 (133396696): flap endonuclease 1 [K04799; EC 3.1.-.-]
* zgc:110269 (133412077): probable flap endonuclease 1 homolog isoform X1 [K04799; EC 3.1.-.-]
* prkdc (133396847): LOW QUALITY PROTEIN: DNA-dependent protein kinase catalytic subunit [K06642; EC 2.7.11.1]
* lig4 (133410253): DNA ligase 4 [K10777; EC 6.5.1.1]
* mre11a (133404752): double-strand break repair protein MRE11 [K10865]
* rad50 (133416296): DNA repair protein RAD50 isoform X1 [K10866; EC 3.6.-.-]
* xrcc6 (133417856): X-ray repair cross-complementing protein 6 isoform X1 [K10884]
* xrcc5 (133410568): X-ray repair cross-complementing protein 5 [K10885]
* 133400071: DNA repair protein XRCC4-like [K10886]
* xrcc4 (133413479): DNA repair protein XRCC4 isoform X1 [K10886]
* dclre1c (133397438): protein artemis isoform X1 [K10887; EC 3.1.-.-]
* nhej1 (133403956): non-homologous end-joining factor 1 [K10980]
